Chlorocyclohexane and chlorobenzene degradation - Pseudoduganella chitinolytica
KEGG pathway tct00361
Organism: Pseudoduganella chitinolytica (Prokaryotes > Bacteria > Betaproteobacteria > Pseudoduganella)
Derived from the reference map by orthology, which does not show that the pathway is active here.
Class: Metabolism > Xenobiotics biodegradation and metabolism

Reactions:
  2,5-Dichloro-carboxymethylenebut-2-en-4-olide => 2,5-Dichloro-4-oxohex-2-enedioate. 2,5-Dichloro-carboxymethylenebut-2-en-4-olide + H2O <=> 2,5-Dichloro-4-oxohex-2-enedioate (R06835, EC 3.1.1.45). Catalysed by carboxymethylenebutenolidase: PX653_16340.
  Chloroacetic acid => Glycolate. Chloroacetic acid + H2O <=> Glycolate + Hydrochloric acid (R05287, EC 3.8.1.2). Catalysed by 2-haloacid dehalogenase: PX653_06550.
  cis-2-Chloro-4-carboxymethylenebut-2-en-1,4-olide => 2-Chloromaleylacetate. cis-2-Chloro-4-carboxymethylenebut-2-en-1,4-olide + H2O <=> 2-Chloromaleylacetate (R05511, EC 3.1.1.45). Catalysed by carboxymethylenebutenolidase: PX653_16340.
  trans-4-Carboxymethylenebut-2-en-4-olide => 2-Maleylacetate. trans-4-Carboxymethylenebut-2-en-4-olide + H2O <=> 2-Maleylacetate (R06838, EC 3.1.1.45). Catalysed by carboxymethylenebutenolidase: PX653_16340.
  cis-4-Carboxymethylenebut-2-en-4-olide => 2-Maleylacetate. cis-4-Carboxymethylenebut-2-en-4-olide + H2O <=> 2-Maleylacetate (R03893, EC 3.1.1.45). Catalysed by carboxymethylenebutenolidase: PX653_16340.
  Protoanemonin => cis-Acetylacrylate. Protoanemonin + H2O <=> cis-Acetylacrylate (R05510, EC 3.1.1.45). Catalysed by carboxymethylenebutenolidase: PX653_16340.
  2,3,5-Trichlorodienelactone => 2,3,5-Trichloromaleylacetate. 2,3,5-Trichlorodienelactone + H2O <=> 2,3,5-Trichloromaleylacetate (R09136, EC 3.1.1.45). Catalysed by carboxymethylenebutenolidase: PX653_16340.
